A KEGG organism pathway
Organism: Mirounga leonina (Southern elephant seal) (Eukaryotes > Animals > Mammals > Carnivora)
Derived from the reference map by orthology, which does not show that the pathway is active here.

Genes
  DPP4 (118012400): dipeptidyl peptidase 4 [K01278; EC 3.4.14.5]
  EGFR (118024535): epidermal growth factor receptor [K04361; EC 2.7.10.1]
  CLDN3 (117999202): claudin-3 [K06087]
  CLDN15 (117999444): claudin-15 isoform X1 [K06087]
  CLDN4 (117999496): LOW QUALITY PROTEIN: claudin-4 [K06087]
  CLDN5 (117999774): LOW QUALITY PROTEIN: claudin-5 [K06087]
  CLDN18 (117999894): claudin-18 isoform X1 [K06087]
  CLDN7 (117999997): claudin-7 [K06087]
  CLDN11 (118000265): claudin-11 [K06087]
  CLDN16 (118000780): LOW QUALITY PROTEIN: claudin-16 [K06087]
  118001783: claudin-20 [K06087]
  118002002: claudin-20 [K06087]
  CLDN1 (118006942): claudin-1 [K06087]
  CLDN10 (118009293): claudin-10 isoform X1 [K06087]
  CLDN23 (118009853): claudin-23 [K06087]
  CLDN2 (118011285): claudin-2 [K06087]
  CLDN25 (118013065): putative claudin-25 [K06087]
  CLDN17 (118018878): claudin-17 [K06087]
  CLDN8 (118018880): claudin-8 [K06087]
  CLDN14 (118018910): claudin-14 [K06087]
  CLDN19 (118020248): claudin-19 isoform X1 [K06087]
  CLDN12 (118020733): claudin-12 [K06087]
  CLDN9 (118021934): claudin-9 [K06087]
  CLDN6 (118021935): claudin-6 [K06087]
  CLDN34 (118026646): claudin-34 [K06087]
  OCLN (118016879): occludin [K06088]
  HSPG2 (118019916): basement membrane-specific heparan sulfate proteoglycan core protein isoform X1 [K06255]
  CD9 (118025753): CD9 antigen [K06460]
  CD63 (118008745): CD63 antigen [K06497]
  118011455: CD63 antigen-like [K06497]
  CD81 (118016184): CD81 antigen isoform X1 [K06508]
  LAMP1 (118009217): lysosome-associated membrane glycoprotein 1 isoform X1 [K06528]
  LAMP2 (118012464): lysosome-associated membrane glycoprotein 2 isoform X1 [K06528]
  EPCAM (118008160): epithelial cell adhesion molecule [K06737]
  TSG101 (118015670): tumor susceptibility gene 101 protein [K12183]
  117999354: charged multivesicular body protein 4b-like [K12194]
  CHMP4A (118003380): charged multivesicular body protein 4a isoform X1 [K12194]
  CHMP4B (118011386): charged multivesicular body protein 4b [K12194]
  118018300: charged multivesicular body protein 4b-like [K12194]
  118026595: charged multivesicular body protein 4b-like [K12194]
  VPS4B (118004776): vacuolar protein sorting-associated protein 4B [K12196]
  VPS4A (118023625): vacuolar protein sorting-associated protein 4A isoform X1 [K12196]
  CHMP1A (118023448): charged multivesicular body protein 1a [K12197]
  118025908: charged multivesicular body protein 1b-like [K12197]
  CHMP1B (118026438): charged multivesicular body protein 1b [K12197]
  PDCD6IP (118001546): programmed cell death 6-interacting protein isoform X1 [K12200]
  LDLR (118005983): low-density lipoprotein receptor isoform X1 [K12473]
  SCARB1 (118018382): scavenger receptor class B member 1 isoform X1 [K13885]
  SLC10A1 (118002514): sodium/bile acid cotransporter [K14341]
  CHMP7 (118022089): charged multivesicular body protein 7 isoform X1 [K15053]
  IST1 (118023602): IST1 homolog isoform X1 [K19476]
  TGOLN2 (118007534): trans-Golgi network integral membrane protein [K27870]

The pathway described above: Virion - Hepatitis viruses - Mirounga leonina (Southern elephant seal)
KEGG pathway mlx03272
Class: Genetic Information Processing > Information processing in viruses
